Polyunsaturated fatty acid biosynthesis in Aegithalos caudatus

Class: Lipid metabolism. Proteins placed by automatic annotation (unreviewed entries).

Other members. Genes: Fads1_1 (AEGCAU_R10385, A0A850XZ72), Fads2 (AEGCAU_R12299, A0A850Y717)
